Zosma98g00520 targets
Zostera marina, PlantRegMap

Method: promoter scan with the factor's binding motif, no further support

Genes with the motif in their promoter (165):
Zosma48g00650, Zosma185g00150, Zosma82g00570, Zosma2g01090, Zosma5g00020, Zosma5g00770, Zosma1552g00010, Zosma53g00300, Zosma237g00360, Zosma5g02440, Zosma179g00290, Zosma5g01730, Zosma177g00060, Zosma246g00030, Zosma65g00930, Zosma85g00340, Zosma275g00110, Zosma42g01250, Zosma29g00290, Zosma53g00480, Zosma7g01430, Zosma133g00330, Zosma46g00420, Zosma4g01140, Zosma40g00220,
Zosma81g00460, Zosma82g00950, Zosma345g00100, Zosma165g00350, Zosma93g00990, Zosma383g00070, Zosma65g00100, Zosma38g01290, Zosma25g00440, Zosma25g00450, Zosma178g00280, Zosma107g00080, Zosma643g00060, Zosma75g00630, Zosma5g00760, Zosma109g00500, Zosma83g00390, Zosma133g00570, Zosma1g00320, Zosma324g00250, Zosma66g00520, Zosma76g00960, Zosma66g00620, Zosma920g00010, Zosma105g00230,
Zosma307g00250, Zosma16g00780, Zosma57g00170, Zosma425g00020, Zosma9g00770, Zosma234g00050, Zosma68g00480, Zosma59g00240, Zosma41g00160, Zosma34g00320, Zosma31g01550, Zosma205g00410, Zosma87g01010, Zosma94g00180, Zosma26g00210, Zosma230g00160, Zosma42g00850, Zosma101g00680, Zosma123g00210, Zosma445g00090, Zosma27g00550, Zosma69g00510, Zosma23g00850, Zosma26g01400, Zosma340g00180,
Zosma277g00070, Zosma89g00130, Zosma136g00370, Zosma26g01150, Zosma135g00440, Zosma200g00020, Zosma99g00450, Zosma267g00320, Zosma48g00560, Zosma132g00290, Zosma48g00600, Zosma160g00340, Zosma146g00030, Zosma6g01100, Zosma146g00370, Zosma375g00030, Zosma85g00330, Zosma22g00630, Zosma1g00200, Zosma30g00960, Zosma122g00610, Zosma258g00170, Zosma121g00540, Zosma27g00560, Zosma183g00070,
Zosma5g00990, Zosma9g00150, Zosma7g00820, Zosma10g00910, Zosma225g00310, Zosma363g00030, Zosma106g00330, Zosma49g00270, Zosma22g00990, Zosma2g00130, Zosma48g00590, Zosma70g00550, Zosma355g00010, Zosma287g00280, Zosma319g00070, Zosma203g00100, Zosma118g00530, Zosma234g00060, Zosma117g00160, Zosma67g00030, Zosma84g00260, Zosma249g00020, Zosma106g00110, Zosma7g00760, Zosma383g00080,
Zosma114g00260, Zosma24g01590, Zosma5g02030, Zosma3g00800, Zosma22g00590, Zosma439g00020, Zosma88g00220, Zosma9g00780, Zosma15g01510, Zosma32g00820, Zosma72g00500, Zosma146g00680, Zosma271g00170, Zosma18g00160, Zosma439g00010, Zosma174g00160, Zosma114g00190, Zosma287g00270, Zosma7g00860, Zosma5g02020, Zosma136g00360, Zosma33g01110, Zosma95g00230, Zosma122g00600, Zosma81g00910,
Zosma3g01230, Zosma6g00260, Zosma89g01110, Zosma193g00320, Zosma221g00090, Zosma15g01610, Zosma92g00190, Zosma198g00100, Zosma1g01350, Zosma41g00620, Zosma27g00540, Zosma519g00030, Zosma4g02060, Zosma66g00510, Zosma30g00100
